Serine Biosynthesis and Metabolism (SMP0391525, PW339932)

Organism: Prevotella disiens FB035-09AN
Category: Metabolite Pathway / Metabolic
Propagated by homology from SMP0000829

Description:
Serine biosynthesis is a major metabolic pathway in E. coli. Its end product, serine, is not only used in protein synthesis, but also as a precursor for the biosynthesis of glycine, cysteine, tryptophan, and phospholipids. In addition, it directly or indirectly serves as a source of one-carbon units for the biosynthesis of various compounds. The biosynthesis of serine starts with 3-phosphoglyceric acid being metabolized by a NAD driven D-3-phosphoglycerate dehydrogenase / α-ketoglutarate reductase resulting in the release of a NADH, a hydrogen ion and a phosphohydroxypyruvic acid. The latter compound then interacts with an L-glutamic acid through a 3-phosphoserine aminotransferase / phosphohydroxythreonine aminotransferase resulting in oxoglutaric acid and DL-D-phosphoserine. The DL-D-phosphoserine can also be imported into the cytoplasm through a phosphonate ABC transporter. The DL-D-phosphoserine is dephosphorylated by interacting with a water molecule through a phosphoserine phosphatase resulting in the release of a phosphate and an L-serine L-serine is then metabolized by being dehydrated through either a L-serine dehydratase 2 or a L-serine dehydratase 1 resulting in the release of a water molecule, a hydrogen ion and a 2-aminoacrylic acid. The latter compound is an isomer of a 2-iminopropanoate which reacts spontaneously with a water molecule and a hydrogen ion resulting in the release of Ammonium and pyruvic acid. Pyruvic acid then interacts with a coenzyme A through a NAD driven pyruvate dehydrogenase complex resulting in the release of a NADH, a carbon dioxide and an acetyl-CoA.

Reactions among these elements:
1. 2-Aminoacrylic acid => 2-iminopropanoate
2. 2-iminopropanoate + Water + Hydrogen Ion => Ammonium + Pyruvic acid
3. NAD + Coenzyme A + Pyruvic acid => Acetyl-CoA + Carbon dioxide + NADH
4. DL-O-Phosphoserine + Water => Phosphate + L-Serine; enzyme: phosphoserine phosphatase

Proteins:
1,4-dihydroxy-2-naphthoate octaprenyltransferase; Phosphoserine aminotransferase; Phosphoserine phosphatase; Pyruvate dehydrogenase

Genes in the diagram:
HMPREF9296_0093, HMPREF9296_0014

Compounds and other labels in the diagram:
2-Aminoacrylic acid; 2-iminopropanoate; 3-Phosphoglyceric acid; 4Fe-4S; Acetyl-CoA; Adenosine diphosphate; Adenosine triphosphate; Ammonium; Carbon dioxide; Coenzyme A; DL-O-Phosphoserine; Hydrogen Ion; L-Glutamic acid; L-Serine; NAD; NADH; Oxoglutaric acid; Phosphate; Phosphohydroxypyruvic acid; Protein; Pyruvic acid; Water